Vancomycin resistance - Poriferisphaera corsica
KEGG pathway pcor01502
Organism: Poriferisphaera corsica (Prokaryotes > Bacteria > Planctomycetota > Poriferisphaera)
The steps and any description are KEGG's general ones. This genome's genes are matched to them by orthology.
Class: Human Diseases > Drug resistance: antimicrobial

Vancomycin (VCM) is a glycopeptide antibiotic agent that inhibits the synthesis of peptidolgycan in the production of bacterial cell walls. It is active in most Gram-positive bacteria and acts by binding to the D-Ala-D-Ala C-terminus of pentapeptide, thus blocking the addition of subunits to the peptidoglycan backbone. The resistance to VCM was first described among enterococci in the late 1980s in Europe. Subsequently, vancomycin-resistant enteococci (VRE) have been observed in many countries. The genes encoding resistance are carried on plasmids that can tranfer themselves from cell to cell and on tranponsons that can jump from plamids to the chromosome. Up to now, at least six resistance operon types are characterized, namely VanA, VanB, VanC, VanD, VanE and VanG. The VanA and VanB operons are detected on plasmids or in the chromosome, whereas the rest are found in the chromosome. In addition, Streptomyces, which is non-pathogenic, non-glycopeptide-producing actinomycete, also shows high-level resistance to VCM. In Streptomyces, novel genes (vanK and vanJ) are characterized with no counterparts found in the resistance clusters of pathogenic bacteria. The expression of vancomycin resistance pathway is induced by the VanS-VanR two component system, and D-Ala-D-Lac or D-Ala-D-Ser dipsipeptides are formed in place of D-Ala-D-Ala dipeptide. Thus, VCM cannot bind to pentadepsipeptide[D-Lac] or pentadepsipeptide[D-Ser]. The D-Ala-D-Lac variation shows high levels of resistance to VCM, especially in VanA type, wheras the D-Ala-D-Ser variation shows low levels of resistance. The modified pepidoglycan can interact with cross-linking enzymes (PBPs), thus cell wall is successfully formed.

[Genes]
- ddl (KS4_01000): D-alanine--D-alanine ligase Ddl [K01921; EC 6.3.2.4]
- KS4_29140: Ddl-like protein [K01921; EC 6.3.2.4]
- alr (KS4_08630): Alanine racemase [K01775; EC 5.1.1.1]
- murF (KS4_35850): UDP-N-acetylmuramoyl-tripeptide--D-alanyl-D-alanine ligase MurF [K01929; EC 6.3.2.10]
- mraY (KS4_35070): Phospho-N-acetylmuramoyl-pentapeptide-transferase MraY [K01000; EC 2.7.8.13]
- murG (KS4_07000): UDP-N-acetylglucosamine--N-acetylmuramyl-(pentapeptide) pyrophosphoryl-undecaprenol N-acetylglucosamine transferase MurG [K02563; EC 2.4.1.227]
